RNA processing > organelle machinery > pre-RNA splicing > mitochondrial RNA splicing > splicing factor (MISF74)
Zea mays, MapMan bin assignment (MapMan store resource 537)

Identifier: 16.6.1.2.13
Parent bin: RNA processing > organelle machinery > pre-RNA splicing > mitochondrial RNA splicing

Genes assigned to this bin (1):
- LOC100280454 (peptidase S8 and S53, subtilisin, kexin, sedolisin)
